2735136.5 (emmamglass/ProbioticsAndWomensHealth): Cysteine and methionine metabolism
Organism: Corynebacterium wankanglinii
24 reactions and 20 genes.
The model file names no subsystems; reactions are grouped by the subsystem or pathway that their identifiers have in BiGG, VMH, KEGG or MetaCyc, so a group may be only a fragment of its pathway.
Gene identifiers with a prefix, such as cii:CIMIT_02395, appear to be sequence matches in KEGG and can belong to other species.

1. Homoserine O-Succinyltransferase (rxn33981_c), EC 2.3.1.46
   Succinyl-CoA + L-Homoserine -> O-Succinyl-L-homoserine + CoA  (cytosol)
   Genes: cii:CIMIT_02395

2. METBALT-RXN (rxn27994_c), EC 2.5.1.48, 4.3.1.-
   H2O + O-Succinyl-L-homoserine -> NH3 + Succinate + H+ + 2-Oxobutyrate  (cytosol)
   Genes: cuv:CUREI_09015

3. O-Succinylhomoserine (Thiol)-Lyase (rxn28045_c), EC 2.5.1.48, 4.2.99.9
   L-Cysteine + O-Succinyl-L-homoserine -> Succinate + H+ + (2R)-2-azaniumyl-4-{[(2R)-2-azaniumyl-2-carboxylatoethyl]sulfanyl}butanoate  (cytosol)
   Genes: cuv:CUREI_09015

4. Beta-cystathionase (rxn30634_c), EC 4.4.1.8
   H2O + (2R)-2-azaniumyl-4-{[(2R)-2-azaniumyl-2-carboxylatoethyl]sulfanyl}butanoate -> NH3 + Pyruvate + Homocysteine  (cytosol)
   Genes: cuv:CUREI_08685

5. 3-Mercaptopyruvate:cyanide sulfurtransferase (rxn02229_c), EC 2.8.1.2
   Mercaptopyruvate + Sulfite <-> Pyruvate + H2S2O3  (cytosol)
   Genes: bri:FDF13_08965 or cuv:CUREI_02250 or cuv:CUREI_10070

6. L-Cystine L-Cysteine-Lyase (Deaminating) (rxn01735_c), EC 4.4.1.1, 4.4.1.8
   L-Cystine + H2O <-> Thiocysteine + NH3 + Pyruvate  (cytosol)
   Genes: cuv:CUREI_08685

7. 5-Methyltetrahydropteroyltriglutamate---Homocysteine S-Methyltransferase (rxn35284_c), EC 2.1.1.14
   5-Methyltetrahydropteroyltri-L-glutamate + Homocysteine -> Tetrahydropteroyltri-L-glutamate + L-Methionine  (cytosol)
   Genes: cuv:CUREI_00140

8. Methionine Adenosyltransferase (rxn28979_c), EC 2.5.1.6
   H2O + ATP + L-Methionine -> Phosphate + PPi + S-Adenosyl-L-methionine + H+  (cytosol)
   Genes: cuv:CUREI_06535

9. DNA (cytosine-5-)-methyltransferase (rxn35283_c), EC 2.1.1.37
   S-Adenosyl-L-methionine + DNA cytosine <-> S-Adenosyl-homocysteine + DNA 5-methylcytosine + H+  (cytosol)
   Genes: foh:FORMA_13150 or ank:AnaeK_3948

10. S-Adenosyl-L-homocysteine homocysteinylribohydrolase (rxn00143_c), EC 3.2.2.9
   H2O + S-Adenosyl-homocysteine <-> S-Ribosylhomocysteine + Adenine  (cytosol)
   Genes: cuv:CUREI_10165

11. 5'-methylthioadenosine nucleosidase (rxn30734_c), EC 3.2.2.16, 3.2.2.9
   5-Methylthioadenosine + H2O <-> 5-Methylthio-D-ribose + Adenine  (cytosol)
   Genes: cuv:CUREI_10165

12. S-(5-deoxy-D-ribos-5-yl)-L-homocysteine homocysteine-lyase[(4S)-4,5-dihydroxypentan-2,3-dione-forming] (rxn14169_c), EC 4.4.1.21
   S-Ribosylhomocysteine -> N-(3-Oxododecanoyl)homoserine lactone + Homocysteine  (cytosol)
   Genes: cuv:CUREI_04155

13. 5-Methyltetrahydrofolate--Homocysteine S-Methyltransferase (rxn32052_c), EC 2.1.1.13
   Homocysteine + 5-Methyltetrahydrofolate <-> L-Methionine + Tetrahydrofolate  (cytosol)

14. Acetyl-CoA:L-homoserine O-acetyltransferase (rxn01303_c), EC 2.3.1.31
   Acetyl-CoA + L-Homoserine -> O-Acetyl-L-homoserine + CoA  (cytosol)
   Genes: cii:CIMIT_02395

15. O-Acetyl-L-Homoserine:Hydrogen Sulfide S-(3-Amino-3-Carboxypropyl)Transferase (rxn35281_c), EC 2.5.1.49, 4.2.99.10
   H2S + O-Acetyl-L-homoserine -> Acetate + Homocysteine  (cytosol)
   Genes: cii:CIMIT_02400

16. O-Acetyl-L-Homoserine Succinate-Lyase (Adding Cysteine) (rxn33298_c), EC 2.5.1.48
   L-Cysteine + O-Acetyl-L-homoserine -> Acetate + H+ + Cystathionine  (cytosol)
   Genes: cuv:CUREI_09015

17. 3-Mercaptolactate:NAD+ oxidoreductase (rxn02228_c), EC 1.1.1.27
   3-Mercaptolactate + NAD <-> NADH + H+ + Mercaptopyruvate  (cytosol)
   Genes: cuv:CUREI_04860

18. (R)-2-hydroxyacid:NAD+ oxidoreductase (rxn04934_c), EC 1.1.1.272, 1.1.1.337
   (2R)-3-Sulfolactate + NAD <-> 3-Sulfopyruvate + NADH + H+  (cytosol)
   Genes: cuv:CUREI_08880

19. Serine Acetyltransferase (rxn27109_c), EC 2.3.1.30
   Acetyl-CoA + L-Serine <-> CoA + O-Acetyl-L-serine  (cytosol)
   Genes: cuv:CUREI_09345

20. Cysteine Synthase (rxn32343_c), EC 2.5.1.47, 2.5.1.65
   H2S + O-Acetyl-L-serine -> Acetate + L-Cysteine  (cytosol)
   Genes: cuv:CUREI_09340 or sesp:BN6_39490

21. L-Cysteine Hydrogen-Sulfide-Lyase (Deaminating; Pyruvate-Forming) (rxn33352_c), EC 4.1.99.1, 4.4.1.1, 4.4.1.28
   H2O + L-Cysteine -> NH3 + Pyruvate + H+ + H2S  (cytosol)
   Genes: cuv:CUREI_08685

22. L-Serine hydro-lyase (deaminating) (rxn00426_c), EC 4.3.1.17
   L-Serine <-> Dehydroalanine + H2O  (cytosol)
   Genes: cuv:CUREI_06695

23. Putrescine Aminopropyltransferase (rxn28988_c), EC 2.5.1.16
   S-Adenosylmethioninamine + Putrescine <-> Spermidine + H+ + 5-Methylthioadenosine  (cytosol)
   Genes: tco:Theco_1036

24. S-Adenosylmethioninamine:Spermidine 3-Aminopropyltransferase (rxn34576_c), EC 2.5.1.16, 2.5.1.22
   Spermine + H+ + 5-Methylthioadenosine <-> Spermidine + S-Adenosylmethioninamine  (cytosol)
   Genes: tco:Theco_1036